A KEGG organism pathway
Organism: Leptospira mayottensis (Prokaryotes > Bacteria > Spirochaetota > Leptospira)
Derived from the reference map by orthology, which does not show that the pathway is active here.

Reactions:
  3-Oxo-OPC8-CoA => OPC6-CoA. OPC6-CoA + Acetyl-CoA <=> CoA + 3-Oxo-OPC8-CoA (R07891, EC 2.3.1.16). Catalysed by acetyl-CoA acyltransferase: DPV73_04530, DPV73_11335.
  3-Oxo-OPC6-CoA => OPC4-CoA. OPC4-CoA + Acetyl-CoA <=> CoA + 3-Oxo-OPC6-CoA (R07895, EC 2.3.1.16). Catalysed by acetyl-CoA acyltransferase: DPV73_04530, DPV73_11335.
  3-Oxo-OPC4-CoA => (+)-7-Isojasmonic acid CoA. (+)-7-Isojasmonic acid CoA + Acetyl-CoA <=> CoA + 3-Oxo-OPC4-CoA (R07899, EC 2.3.1.16). Catalysed by acetyl-CoA acyltransferase: DPV73_04530, DPV73_11335.

This pathway is alpha-Linolenic acid metabolism - Leptospira mayottensis.
KEGG pathway lmay00592
Class: Metabolism > Lipid metabolism
